# Carbohydrate metabolism > starch metabolism > biosynthesis > starch branching enzyme

Organism: Manihot esculenta
Source: MapMan bin assignment (MapMan store resource 540)

Genes assigned to this bin (4):
- LOC110621058 (1,4-alpha-glucan-branching enzyme 1, chloroplastic/amyloplastic)
- LOC110614985 (1,4-alpha-glucan-branching enzyme 1, chloroplastic/amyloplastic)
- manes.09g059400
- LOC110611636 (1,4-alpha-glucan-branching enzyme 3, chloroplastic/amyloplastic)

Identifier: 3.2.2.5
Parent bin: Carbohydrate metabolism > starch metabolism > biosynthesis
